# Phytohormone action > brassinosteroid > perception and signal transduction > receptor complex

Organism: Ceratophyllum demersum
Source: MapMan bin assignment (PLAZA 5.0)

Phytohormone action > brassinosteroid > perception and signal transduction > receptor complex > receptor protein kinase (BRI/BRL) (3):
CDE02G3463, CDE06G1427, CDE07G2067

Phytohormone action > brassinosteroid > perception and signal transduction > receptor complex > co-receptor protein kinase (BAK/SERK) (3):
- CDE02G0290
- CDE05G2201
- CDE08G0170

Phytohormone action > brassinosteroid > perception and signal transduction > receptor complex > receptor kinase inhibitor (BKI) (5):
- CDE02G0300
- CDE02G3707
- CDE06G1443
- CDE09G0998
- CDE09G1057

Phytohormone action > brassinosteroid > perception and signal transduction > receptor complex > signalling protein kinase (BSK) (7):
CDE02G1787, CDE02G2453, CDE02G4306, CDE05G2976, CDE09G0021, CDE09G0811, CDE11G0075

Identifier: 11.3.2.1
Parent bin: Phytohormone action > brassinosteroid > perception and signal transduction
Child terms with annotated genes: Phytohormone action > brassinosteroid > perception and signal transduction > receptor complex > receptor protein kinase (BRI/BRL) (3); Phytohormone action > brassinosteroid > perception and signal transduction > receptor complex > co-receptor protein kinase (BAK/SERK) (3); Phytohormone action > brassinosteroid > perception and signal transduction > receptor complex > receptor kinase inhibitor (BKI) (5); Phytohormone action > brassinosteroid > perception and signal transduction > receptor complex > signalling protein kinase (BSK) (7)
